Formaldehyde degradation in Aspergillus bertholletiae

Class: One-carbon metabolism. Proteins placed by automatic annotation (unreviewed entries).

Sub-pathway: formate from formaldehyde (glutathione route)
Step 1 of 3: S-(hydroxymethyl)glutathione synthase (EC 4.4.1.22). Genes: BDV26DRAFT_255327 (A0A5N7BIB5)
  S-(hydroxymethyl)glutathione = glutathione + formaldehyde [RHEA:22488]
